A KEGG organism pathway
Organism: Thiohalocapsa sp. PB-PSB1 (Prokaryotes > Bacteria > other Gammaproteobacteria > Thiohalocapsa)
Genes are placed on KEGG's reference pathway by orthology. The organism may not use every step.

[Reaction sequence 1 (genes listed for only part of it)]
Step 1: UDP-N-acetyl-alpha-D-glucosamine => UDP-3-O-(3-hydroxytetradecanoyl)-N-acetylglucosamine. (3R)-3-Hydroxytetradecanoyl-[acyl-carrier protein] + UDP-N-acetyl-alpha-D-glucosamine <=> Acyl-carrier protein + UDP-3-O-(3-hydroxytetradecanoyl)-N-acetylglucosamine (R04567, EC 2.3.1.129). Catalysed by UDP-N-acetylglucosamine acyltransferase: lpxA (N838_31535), lpxA (N838_16740).
Step 2: UDP-3-O-(3-hydroxytetradecanoyl)-N-acetylglucosamine => UDP-3-O-(3-hydroxytetradecanoyl)-D-glucosamine. UDP-3-O-(3-hydroxytetradecanoyl)-N-acetylglucosamine + H2O <=> UDP-3-O-(3-hydroxytetradecanoyl)-D-glucosamine + Acetate (R04587, EC 3.5.1.108). Catalysed by UDP-3-O-[3-hydroxymyristoyl] N-acetylglucosamine deacetylase: N838_27395.
Step 3: UDP-3-O-(3-hydroxytetradecanoyl)-D-glucosamine => UDP-2,3-bis(3-hydroxytetradecanoyl)glucosamine. UDP-3-O-(3-hydroxytetradecanoyl)-D-glucosamine + (3R)-3-Hydroxytetradecanoyl-[acyl-carrier protein] <=> UDP-2,3-bis(3-hydroxytetradecanoyl)glucosamine + Acyl-carrier protein (R04550, EC 2.3.1.191). Catalysed by UDP-3-O-[3-hydroxymyristoyl] glucosamine N-acyltransferase: lpxD (N838_31545).
Step 4: UDP-2,3-bis(3-hydroxytetradecanoyl)glucosamine => Lipid X. UDP-2,3-bis(3-hydroxytetradecanoyl)glucosamine + H2O <=> UMP + Lipid X (R04549, EC 3.6.1.54). Catalysed by UDP-2,3-diacylglucosamine hydrolase: N838_11210.
Step 5: UDP-2,3-bis(3-hydroxytetradecanoyl)glucosamine + Lipid X => Lipid A disaccharide. UDP-2,3-bis(3-hydroxytetradecanoyl)glucosamine + Lipid X <=> UDP + Lipid A disaccharide (R04606, EC 2.4.1.182). Catalysed by lipid-A-disaccharide synthase: lpxB (N838_31530).
Step 6: Lipid A disaccharide => 2,3,2'3'-Tetrakis(3-hydroxytetradecanoyl)-D-glucosaminyl-1,6-beta-D-glucosamine 1,4'-bisphosphate. ATP + Lipid A disaccharide <=> ADP + 2,3,2'3'-Tetrakis(3-hydroxytetradecanoyl)-D-glucosaminyl-1,6-beta-D-glucosamine 1,4'-bisphosphate (R04657, EC 2.7.1.130). Catalysed by tetraacyldisaccharide 4'-kinase: N838_13310.
Step 7: 2,3,2'3'-Tetrakis(3-hydroxytetradecanoyl)-D-glucosaminyl-1,6-beta-D-glucosamine 1,4'-bisphosphate => 3-Deoxy-D-manno-octulosonyl-lipid IV(A). 2,3,2'3'-Tetrakis(3-hydroxytetradecanoyl)-D-glucosaminyl-1,6-beta-D-glucosamine 1,4'-bisphosphate + CMP-3-deoxy-D-manno-octulosonate <=> 3-Deoxy-D-manno-octulosonyl-lipid IV(A) + CMP (R04658, EC 2.4.99.12). Catalysed by 3-deoxy-D-manno-octulosonic-acid transferase: N838_12215.
Step 8: 3-Deoxy-D-manno-octulosonyl-lipid IV(A) => KDO2-lipid IVA. 3-Deoxy-D-manno-octulosonyl-lipid IV(A) + CMP-3-deoxy-D-manno-octulosonate <=> KDO2-lipid IVA + CMP (R05074, EC 2.4.99.13). Catalysed by 3-deoxy-D-manno-octulosonic-acid transferase: N838_12215.
Step 9: KDO2-lipid IVA => Lauroyl-KDO2-lipid IV(A). Dodecanoyl-[acyl-carrier protein] + KDO2-lipid IVA <=> Lauroyl-KDO2-lipid IV(A) + Acyl-carrier protein (R05146, EC 2.3.1.241). Catalysed by Kdo2-lipid IVA lauroyltransferase/acyltransferase: N838_21610, N838_24200.
Step 10: Lauroyl-KDO2-lipid IV(A) => KDO2-lipid A. Reaction R05075. No gene is listed for this step.

[Further reactions]
- D-Arabinose 5-phosphate => 3-Deoxy-D-manno-octulosonate 8-phosphate. 3-Deoxy-D-manno-octulosonate 8-phosphate + Orthophosphate <=> Phosphoenolpyruvate + D-Arabinose 5-phosphate + H2O (R03254, EC 2.5.1.55). Catalysed by 2-dehydro-3-deoxyphosphooctonate aldolase (KDO 8-P synthase): kdsA (N838_25725).
- 3-Deoxy-D-manno-octulosonate 8-phosphate => 3-Deoxy-D-manno-octulosonate. 3-Deoxy-D-manno-octulosonate 8-phosphate + H2O <=> 3-Deoxy-D-manno-octulosonate + Orthophosphate (R03350, EC 3.1.3.45). Catalysed by 3-deoxy-D-manno-octulosonate 8-phosphate phosphatase (KDO 8-P phosphatase): kdsC (N838_26145).
- 3-Deoxy-D-manno-octulosonate => CMP-3-deoxy-D-manno-octulosonate. CTP + 3-Deoxy-D-manno-octulosonate <=> Diphosphate + CMP-3-deoxy-D-manno-octulosonate (R03351, EC 2.7.7.38). Catalysed by 3-deoxy-manno-octulosonate cytidylyltransferase (CMP-KDO synthetase): kdsB (N838_13320).
- Sedoheptulose 7-phosphate <=> D-glycero-beta-D-manno-Heptose 7-phosphate (R05645, EC 5.3.1.28). Catalysed by D-sedoheptulose 7-phosphate isomerase: N838_28330.
- D-glycero-beta-D-manno-Heptose 7-phosphate => D-glycero-beta-D-manno-Heptose 1,7-bisphosphate. ATP + D-glycero-beta-D-manno-Heptose 7-phosphate <=> ADP + D-glycero-beta-D-manno-Heptose 1,7-bisphosphate (R05646, EC 2.7.1.167). Catalysed by D-beta-D-heptose 7-phosphate kinase / D-beta-D-heptose 1-phosphate adenosyltransferase: rfaE1 (N838_28335).
- D-glycero-beta-D-manno-Heptose 1,7-bisphosphate => D-glycero-beta-D-manno-Heptose 1-phosphate. D-glycero-beta-D-manno-Heptose 1,7-bisphosphate + H2O <=> D-glycero-beta-D-manno-Heptose 1-phosphate + Orthophosphate (R05647, EC 3.1.3.82). Catalysed by D-glycero-D-manno-heptose 1,7-bisphosphate phosphatase: gmhB (N838_00030).
- D-glycero-beta-D-manno-Heptose 1-phosphate => ADP-D-glycero-beta-D-manno-heptose. ATP + D-glycero-beta-D-manno-Heptose 1-phosphate <=> Diphosphate + ADP-D-glycero-beta-D-manno-heptose (R05644, EC 2.7.7.70). Catalysed by D-beta-D-heptose 7-phosphate kinase / D-beta-D-heptose 1-phosphate adenosyltransferase: rfaE1.
- Sedoheptulose 7-phosphate <=> D-glycero-alpha-D-manno-Heptose 7-phosphate (R09769, EC 5.3.1.28). Catalysed by D-sedoheptulose 7-phosphate isomerase: N838_28330.
- D-glycero-alpha-D-manno-Heptose 1,7-bisphosphate => D-glycero-alpha-D-manno-Heptose 1-phosphate. D-glycero-alpha-D-manno-Heptose 1,7-bisphosphate + H2O <=> D-glycero-alpha-D-manno-Heptose 1-phosphate + Orthophosphate (R09771, EC 3.1.3.83). Catalysed by D-glycero-D-manno-heptose 1,7-bisphosphate phosphatase: gmhB.
- Octadecanoyl-[acyl-carrier protein] + H. pylori KDO2-lipid IVA <=> Stearoyl-KDO2-lipid IVA + Acyl-carrier protein (R12193, EC 2.3.1.-). Catalysed by Kdo2-lipid IVA lauroyltransferase/acyltransferase: N838_21610, N838_24200.
- D-Arabinose 5-phosphate <=> D-Ribulose 5-phosphate (R01530, EC 5.3.1.13). Catalysed by arabinose-5-phosphate isomerase: N838_32785.
- 3-Deoxy-D-manno-octulosonyl-lipid IV(A) + CMP-3-deoxy-D-manno-octulosonate <=> Di[3-deoxy-D-manno-octulosonyl]-lipid IV(A) + CMP (R06285, EC 2.4.99.13). Catalysed by 3-deoxy-D-manno-octulosonic-acid transferase: N838_12215.

[Other genes on the map]
- N838_01830: glycosyltransferase family 9 protein [K02841; EC 2.4.99.23]
- N838_01835: hypothetical protein [K02847; EC 2.4.99.26]

The pathway described above: Lipopolysaccharide biosynthesis - Thiohalocapsa sp. PB-PSB1
KEGG pathway thip00540
Class: Metabolism > Glycan biosynthesis and metabolism
